L-proline biosynthesis in Sporolactobacillus inulinus CASD

Class: Amino-acid biosynthesis. Proteins placed by automatic annotation (unreviewed entries).

Sub-pathway: L-glutamate 5-semialdehyde from L-glutamate
Step 1 of 2: glutamate 5-kinase (EC 2.7.2.11). Genes: proB (SINU_03560, A0A0U1QR99)
  L-glutamate + ATP = L-glutamyl 5-phosphate + ADP [RHEA:14877]
Step 2 of 2: glutamate-5-semialdehyde dehydrogenase (EC 1.2.1.41). Genes: proA (SINU_03565, A0A0U1QR89)
  L-glutamate 5-semialdehyde + phosphate + NADP(+) = L-glutamyl 5-phosphate + NADPH + H(+) [RHEA:19541]

Sub-pathway: L-proline from L-glutamate 5-semialdehyde
Step 1 of 1: pyrroline-5-carboxylate reductase (EC 1.5.1.2). Genes: proC (SINU_12500, A0A0U1QLC5), proC (SINU_06170, A0A0U1QPT6)
  L-proline + NAD(+) = (S)-1-pyrroline-5-carboxylate + NADH + 2 H(+) [RHEA:14105]
  L-proline + NADP(+) = (S)-1-pyrroline-5-carboxylate + NADPH + 2 H(+) [RHEA:14109]
